Pathway: Alanine, aspartate and glutamate metabolism - Halotia branconii
KEGG pathway hbq00250
Organism: Halotia branconii (Prokaryotes > Bacteria > Cyanobacteriota > Halotia)
The steps and any description are KEGG's general ones. This genome's genes are matched to them by orthology.
Class: Metabolism > Amino acid metabolism

GABA (gamma-Aminobutyrate) shunt (module M00027, partly present)
(1) L-Glutamate => 4-Aminobutanoate. Reaction R00261. No gene is listed for this step.
(2) 4-Aminobutanoate <=> Succinate semialdehyde. 4-Aminobutanoate + 2-Oxoglutarate <=> Succinate semialdehyde + L-Glutamate (R01648, EC 2.6.1.19). Catalysed by 4-aminobutyrate aminotransferase: QI031_16105.
(3) Succinate semialdehyde => Succinate. Succinate semialdehyde + NAD+ + H2O <=> Succinate + NADH + H+ (R00713, EC 1.2.1.16). Catalysed by succinate-semialdehyde dehydrogenase / glutarate-semialdehyde dehydrogenase: QI031_12410. Alternatively: Succinate semialdehyde + NADP+ + H2O <=> Succinate + NADPH + H+ (R00714, EC 1.2.1.16, 1.2.1.79). Catalysed by succinate-semialdehyde dehydrogenase / glutarate-semialdehyde dehydrogenase: QI031_12410.

Further reactions
L-Glutamate <=> Ammonia + 2-Oxoglutarate. L-Glutamate + NAD+ + H2O <=> 2-Oxoglutarate + Ammonia + NADH + H+ (R00243, EC 1.4.1.3). Catalysed by glutamate dehydrogenase (NAD(P)+): QI031_29080.
L-Glutamate <=> Ammonia + 2-Oxoglutarate. L-Glutamate + NADP+ + H2O <=> 2-Oxoglutarate + Ammonia + NADPH + H+ (R00248, EC 1.4.1.3). Catalysed by glutamate dehydrogenase (NAD(P)+): QI031_29080.
L-Glutamate => L-Glutamine. ATP + L-Glutamate + Ammonia <=> ADP + Orthophosphate + L-Glutamine (R00253, EC 6.3.1.2). Catalysed by glutamine synthetase: glnA (QI031_18980).
L-Glutamine => Ammonia + L-Glutamate. L-Glutamine + H2O <=> L-Glutamate + Ammonia (R00256, EC 3.5.1.2, 6.3.5.5). Catalysed by glutaminase: glsA (QI031_02725), glsA (QI031_26380); carbamoyl-phosphate synthase large subunit: carB (QI031_25555); carbamoyl-phosphate synthase small subunit: carA (QI031_00985); phosphoribosylformylglycinamidine synthase subunit PurQ / glutaminase: purQ (QI031_20900).
L-Glutamine => Carbamoyl phosphate. 2 ATP + L-Glutamine + HCO3- + H2O <=> 2 ADP + Orthophosphate + L-Glutamate + Carbamoyl phosphate (R00575, EC 6.3.5.5). Catalysed by carbamoyl-phosphate synthase large subunit: carB; carbamoyl-phosphate synthase small subunit: carA.
L-Glutamine => D-Glucosamine 6-phosphate. L-Glutamine + D-Fructose 6-phosphate <=> L-Glutamate + D-Glucosamine 6-phosphate (R00768, EC 2.6.1.16). Catalysed by glutamine---fructose-6-phosphate transaminase (isomerizing): glmS (QI031_29880).
L-Glutamine => 5-Phosphoribosylamine. 5-Phosphoribosylamine + Diphosphate + L-Glutamate <=> L-Glutamine + 5-Phospho-alpha-D-ribose 1-diphosphate + H2O (R01072, EC 2.4.2.14). Catalysed by amidophosphoribosyltransferase: purF (QI031_15200).
(S)-1-Pyrroline-5-carboxylate <=> L-Glutamate. (S)-1-Pyrroline-5-carboxylate + NAD+ + 2 H2O <=> L-Glutamate + NADH + H+ (R00707, EC 1.2.1.88). Catalysed by RHH-type transcriptional regulator, proline utilization regulon repressor / proline dehydrogenase / delta 1-pyrroline-5-carboxylate dehydrogenase: pruA (QI031_17880).
(S)-1-Pyrroline-5-carboxylate <=> L-Glutamate. (S)-1-Pyrroline-5-carboxylate + NADP+ + 2 H2O <=> L-Glutamate + NADPH + H+ (R00708, EC 1.2.1.88). Catalysed by RHH-type transcriptional regulator, proline utilization regulon repressor / proline dehydrogenase / delta 1-pyrroline-5-carboxylate dehydrogenase: pruA.
Pyruvate => L-Alanine. L-Alanine + NAD+ + H2O <=> Pyruvate + Ammonia + NADH + H+ (R00396, EC 1.4.1.1). Catalysed by alanine dehydrogenase: ald (QI031_08485).
L-Alanine => Pyruvate. L-Alanine + Glyoxylate <=> Pyruvate + Glycine (R00369, EC 2.6.1.44). Catalysed by alanine-glyoxylate transaminase / serine-glyoxylate transaminase / serine-pyruvate transaminase: QI031_15065.
L-Aspartate <=> Oxaloacetate. L-Aspartate + 2-Oxoglutarate <=> Oxaloacetate + L-Glutamate (R00355, EC 2.6.1.1). Catalysed by aspartate aminotransferase: QI031_09350.
L-Aspartate => Oxaloacetate. L-Aspartate + H2O + Oxygen <=> Oxaloacetate + Ammonia + Hydrogen peroxide (R00357, EC 1.4.3.16). Catalysed by L-aspartate oxidase: nadB (QI031_00595).
L-Asparagine => L-Aspartate. L-Asparagine + H2O <=> L-Aspartate + Ammonia (R00485, EC 3.5.1.1). Catalysed by L-asparaginase: QI031_24790; L-asparaginase / beta-aspartyl-peptidase: QI031_01785.
N-Acetyl-L-aspartate => L-Aspartate. N-Acetyl-L-aspartate + H2O <=> Acetate + L-Aspartate (R00488, EC 3.5.1.15). Catalysed by aspartoacylase: QI031_04980, QI031_15655.
L-Aspartate => Fumarate. L-Aspartate <=> Fumarate + Ammonia (R00490, EC 4.3.1.1). Catalysed by aspartate ammonia-lyase: QI031_21805.
L-Aspartate <=> L-Asparagine. ATP + L-Aspartate + L-Glutamine + H2O <=> AMP + Diphosphate + L-Asparagine + L-Glutamate (R00578, EC 6.3.5.4). Catalysed by asparagine synthase (glutamine-hydrolysing): QI031_09080.
L-Aspartate => N6-(1,2-Dicarboxyethyl)-AMP. GTP + IMP + L-Aspartate <=> GDP + Orthophosphate + N6-(1,2-Dicarboxyethyl)-AMP (R01135, EC 6.3.4.4). Catalysed by adenylosuccinate synthase: QI031_01230.
N6-(1,2-Dicarboxyethyl)-AMP => Fumarate. N6-(1,2-Dicarboxyethyl)-AMP <=> Fumarate + AMP (R01083, EC 4.3.2.2). Catalysed by adenylosuccinate lyase: purB (QI031_24280).
L-Aspartate => N-Carbamoyl-L-aspartate. Carbamoyl phosphate + L-Aspartate <=> Orthophosphate + N-Carbamoyl-L-aspartate (R01397, EC 2.1.3.2). Catalysed by aspartate carbamoyltransferase catalytic subunit: QI031_05970.
L-Aspartate => N-(L-Arginino)succinate. ATP + L-Citrulline + L-Aspartate <=> AMP + Diphosphate + N-(L-Arginino)succinate (R01954, EC 6.3.4.5). Catalysed by argininosuccinate synthase: QI031_27005.
N-(L-Arginino)succinate => Fumarate. N-(L-Arginino)succinate <=> Fumarate + L-Arginine (R01086, EC 4.3.2.1). Catalysed by argininosuccinate lyase: argH (QI031_18810).
